# Lipid metabolism > phytosterol biosynthesis > phytosterol C4-demethylation complex > scaffold protein component ERG28

Organism: Erigeron canadensis
Source: MapMan bin assignment (PLAZA 5.0)

Genes assigned to this bin (1):
- ECA234G4602

Identifier: 5.5.2.5
Parent bin: Lipid metabolism > phytosterol biosynthesis > phytosterol C4-demethylation complex
